Lipopolysaccharide biosynthesis in Fluoribacter dumoffii

Class: Bacterial outer membrane biogenesis. Proteins placed by automatic annotation (unreviewed entries).

Member: 3-deoxy-8-phosphooctulonate synthase (EC 2.5.1.55). Genes: kdsA (NCTC11370_01080, A0A377G8Q7)
  D-arabinose 5-phosphate + phosphoenolpyruvate + H2O = 3-deoxy-alpha-D-manno-2-octulosonate-8-phosphate + phosphate [RHEA:14053]
